2763661.3 (emmamglass/ProbioticsAndWomensHealth): Methane metabolism
Organism: Bianquea renquensis
12 reactions and 14 genes.
The model file names no subsystems; reactions are grouped by the subsystem or pathway that their identifiers have in BiGG, VMH, KEGG or MetaCyc, so a group may be only a fragment of its pathway.
Identifiers like ctae:BGI42_00330 are KEGG genes, often of other species, which seem to stand in for this genome's matching genes.

1. (R)-2-phospho-3-sulfolactate phosphohydrolase (rxn04036_c), EC 3.1.3.71
   (2R)-Phosphosulfolactate + H2O -> (2R)-3-Sulfolactate + Phosphate  (cytosol)
   Genes: ctae:BGI42_00330

2. Fructose-Bisphosphate Aldolase, Putative (rxn31335_c), EC 4.1.2.13
   Glycerone-phosphate + Glyceraldehyde3-phosphate <-> D-fructose-1,6-bisphosphate  (cytosol)
   Genes: csb:CLSA_c23500 or cbei:LF65_01619

3. Phosphofructokinase (rxn34257_c), EC 2.7.1.11
   ATP + D-fructose-6-phosphate <-> ADP + H+ + D-fructose-1,6-bisphosphate  (cytosol)
   Genes: cbar:PATL70BA_0705 or cbol:CGC65_12745 or cmiu:B1H56_02545

4. 5,10-methylenetetrahydromethanopterin:glycine hydroxymethyltransferase (rxn15964_c), EC 2.1.2.-, 2.1.2.1
   H4MPT + L-Serine <-> 5,10-Methylenetetrahydromethanopterin + H2O + Glycine  (cytosol)
   Genes: cew:EKH84_09015

5. Formate dehydrogenase (NADP+) (rxn33750_c), EC 1.17.1.10, 1.2.1.43
   NADP + Formate -> NADPH + CO2  (cytosol)
   Genes: ddn:DND132_0691

6. carbon-monoxide,water:ferredoxin oxidoreductase (rxn33380_c), EC 1.2.7.4
   CO2 + 3 H+ + Reducedferredoxin <-> CO + H2O + Oxidizedferredoxin  (cytosol)
   Genes: ctx:Clo1313_2034

7. Hydrogen:Coenzyme F420 Oxidoreductase (rxn06299_c), EC 1.12.98.1
   Coenzyme F420 + H+ + H2 <-> Reduced coenzyme F420  (cytosol)
   Genes: mst:Msp_1304

8. (2S)-Lactyl-2-Diphospho-5'-Guanosine:7,8-Didemethyl-8-Hydroxy-5-Deazariboflavin Lactylphosphotransferase (rxn16235_c), EC 2.7.8.28
   7,8-didemethyl-8-hydroxy-5-deazariboflavin + lactyl-(2)-diphospho-(5')-guanosine -> 10-[(2S,3S,4R)-5-{[(1S)-1-carboxylatoethyl phosphonato]oxy}-2,3,4-trihydroxypentyl]-8-hydroxy- 2,4-dioxo-2H,3H,4H,10H-pyrimido[4,5-b]quinolin-3-ide + H+ + GMP  (cytosol)
   Genes: gac:GACE_1169

9. R09124 (rxn15988_c), EC 2.1.1.-
   (CH3)3N + CoM <-> Methyl CoM + (CH3)2NH  (cytosol)
   Genes: mas:Mahau_2672

10. dimethylamine:5-hydroxybenzimidazolylcobamide Co-methyltransferase (rxn16845_c), EC 2.1.1.249
   (CH3)2NH + CoM <-> Methanamine + Methyl CoM  (cytosol)
   Genes: mas:Mahau_2672

11. Methylamine:L-glutamate N-methyltransferase (rxn01160_c), EC 2.1.1.21
   Methanamine + L-Glutamate <-> N-Methyl-L-glutamate + NH3  (cytosol)
   Genes: mfv:Mfer_1106 or iho:Igni_0407

12. Monomethylamine:5-Hydroxybenzimidazolylcobamide Co-Methyltransferase (rxn16844_c), EC 2.1.1.248
   Methanamine + CoM -> NH3 + Methyl CoM  (cytosol)
   Genes: mas:Mahau_2672

Genes: ctae:BGI42_00330, csb:CLSA_c23500, cbei:LF65_01619, cew:EKH84_09015, ddn:DND132_0691, mfv:Mfer_1106, iho:Igni_0407, cbar:PATL70BA_0705, cbol:CGC65_12745, cmiu:B1H56_02545, ctx:Clo1313_2034, mst:Msp_1304, gac:GACE_1169, mas:Mahau_2672